# Sobic.010G071700 targets (part 1 of 2)

Organism: Sorghum bicolor
Source: PlantRegMap
Method: promoter motif matches that lie in conserved elements or pass the FunTFBS conservation filter

Targets with a functional binding site (FunTFBS) (461):
Sobic.005G077466, Sobic.009G137700, Sobic.001G198900, Sobic.010G028700, Sobic.001G431400, Sobic.002G222300, Sobic.009G223100, Sobic.009G140700, Sobic.001G116100, Sobic.004G040400, Sobic.001G074300, Sobic.002G234700, Sobic.006G260800, Sobic.002G270900, Sobic.007G147901, Sobic.003G053900, Sobic.003G183700, Sobic.004G252100, Sobic.008G094600, Sobic.008G128600, Sobic.003G352000, Sobic.006G198200, Sobic.001G004400, Sobic.006G096700, Sobic.004G001700,
Sobic.010G148600, Sobic.006G279700, Sobic.002G390700, Sobic.008G098800, Sobic.005G058200, Sobic.001G092800, Sobic.010G274200, Sobic.002G035500, Sobic.001G151700, Sobic.001G351200, Sobic.004G206300, Sobic.003G043200, Sobic.008G031300, Sobic.006G037650, Sobic.003G239900, Sobic.004G349100, Sobic.001G294700, Sobic.002G330500, Sobic.010G232700, Sobic.009G124400, Sobic.002G155200, Sobic.006G138100, Sobic.003G034700, Sobic.002G302300, Sobic.003G193700,
Sobic.002G174801, Sobic.006G110700, Sobic.003G075500, Sobic.007G194500, Sobic.009G040600, Sobic.005G162500, Sobic.005G013200, Sobic.004G000900, Sobic.010G088950, Sobic.001G503200, Sobic.005G194800, Sobic.006G115100, Sobic.006G083700, Sobic.004G042600, Sobic.002G326000, Sobic.009G244450, Sobic.010G109400, Sobic.004G078700, Sobic.003G184300, Sobic.001G537100, Sobic.001G440600, Sobic.005G041200, Sobic.010G055700, Sobic.007G168200, Sobic.001G107900,
Sobic.001G032300, Sobic.004G168800, Sobic.008G023100, Sobic.006G128300, Sobic.004G329300, Sobic.004G271400, Sobic.006G125900, Sobic.006G274100, Sobic.005G026900, Sobic.009G049400, Sobic.006G211200, Sobic.001G340600, Sobic.007G037900, Sobic.001G136150, Sobic.010G258100, Sobic.009G027300, Sobic.007G225050, Sobic.002G366900, Sobic.001G497700, Sobic.006G041100, Sobic.002G095800, Sobic.004G346500, Sobic.007G168300, Sobic.001G088500, Sobic.001G374800,
Sobic.001G525101, Sobic.010G275001, Sobic.003G324100, Sobic.006G017000, Sobic.009G254200, Sobic.006G008800, Sobic.007G119500, Sobic.002G069166, Sobic.009G246500, Sobic.007G054600, Sobic.006G008600, Sobic.009G087000, Sobic.006G215900, Sobic.004G231501, Sobic.006G139000, Sobic.002G007000, Sobic.002G275200, Sobic.001G023400, Sobic.003G019450, Sobic.009G070500, Sobic.005G110523, Sobic.003G128700, Sobic.006G212100, Sobic.003G202300, Sobic.003G336550,
Sobic.006G035950, Sobic.004G080901, Sobic.001G474100, Sobic.001G405150, Sobic.001G543200, Sobic.002G263500, Sobic.008G144800, Sobic.003G327300, Sobic.003G351401, Sobic.006G180700, Sobic.004G261100, Sobic.006G140900, Sobic.005G005300, Sobic.004G146300, Sobic.004G024350, Sobic.001G434650, Sobic.001G335500, Sobic.007G111200, Sobic.008G032200, Sobic.006G097800, Sobic.010G193400, Sobic.010G114900, Sobic.010G240700, Sobic.010G040000, Sobic.007G098100,
Sobic.006G271800, Sobic.007G169533, Sobic.007G134600, Sobic.003G372400, Sobic.008G112100, Sobic.003G405700, Sobic.004G062000, Sobic.001G340500, Sobic.001G434600, Sobic.002G228900, Sobic.002G332400, Sobic.004G046600, Sobic.007G124400, Sobic.007G163001, Sobic.010G265800, Sobic.009G232400, Sobic.006G082400, Sobic.004G180900, Sobic.003G202400, Sobic.005G072400, Sobic.005G198800, Sobic.007G208800, Sobic.004G103800, Sobic.004G000500, Sobic.001G363000,
Sobic.003G078200, Sobic.002G085800, Sobic.006G131200, Sobic.004G206401, Sobic.010G232750, Sobic.010G197000, Sobic.002G406801, Sobic.010G063700, Sobic.007G184600, Sobic.006G263800, Sobic.004G030400, Sobic.002G255200, Sobic.006G082200, Sobic.003G254400, Sobic.005G124200, Sobic.001G129400, Sobic.001G043500, Sobic.004G103600, Sobic.004G254600, Sobic.010G067400, Sobic.005G077300, Sobic.006G106400, Sobic.008G118100, Sobic.008G032400, Sobic.009G146500,
Sobic.009G062900, Sobic.003G357300, Sobic.005G227050, Sobic.002G408600, Sobic.010G268300, Sobic.001G262700, Sobic.004G288600, Sobic.001G227000, Sobic.010G099600, Sobic.001G374700, Sobic.005G098700, Sobic.001G402300, Sobic.006G201500, Sobic.002G430800, Sobic.004G223100, Sobic.006G223500, Sobic.010G038400, Sobic.005G110526, Sobic.002G409200, Sobic.001G152000, Sobic.005G183100, Sobic.007G078000, Sobic.008G019700, Sobic.004G154200, Sobic.006G073200,
Sobic.006G009400, Sobic.002G274100, Sobic.006G167100, Sobic.001G286200, Sobic.008G052900, Sobic.010G236000, Sobic.003G292932, Sobic.002G375200, Sobic.010G157000, Sobic.002G189600, Sobic.007G019100, Sobic.008G033900, Sobic.001G228000, Sobic.003G398500, Sobic.009G071700, Sobic.009G004400, Sobic.001G215400, Sobic.003G302800, Sobic.001G102500, Sobic.009G196001, Sobic.007G022600, Sobic.003G115900, Sobic.003G276500, Sobic.009G177200, Sobic.010G057000,
Sobic.010G089100, Sobic.002G163700, Sobic.008G018300, Sobic.002G045900, Sobic.004G175700, Sobic.008G185300, Sobic.004G130980, Sobic.006G136600, Sobic.006G232500, Sobic.009G216700, Sobic.001G105700, Sobic.001G286300, Sobic.010G274300, Sobic.009G243000, Sobic.007G185801, Sobic.002G429300, Sobic.007G097000, Sobic.004G202500, Sobic.002G326050, Sobic.008G088812, Sobic.006G089800, Sobic.006G017100, Sobic.001G088900, Sobic.009G232500, Sobic.008G019532,
Sobic.005G089000, Sobic.006G231500, Sobic.010G263151, Sobic.010G199600, Sobic.004G191800, Sobic.001G267500, Sobic.005G016100, Sobic.003G398600, Sobic.009G177700, Sobic.006G279200, Sobic.006G126000, Sobic.007G032100, Sobic.003G162800, Sobic.005G201600, Sobic.003G044600, Sobic.009G004500, Sobic.004G335700, Sobic.003G440700, Sobic.010G000800, Sobic.006G075100, Sobic.003G440800, Sobic.005G112800, Sobic.009G034000, Sobic.003G154800, Sobic.006G076201,
Sobic.010G233600, Sobic.006G141000, Sobic.002G114000, Sobic.003G433500, Sobic.008G129800, Sobic.007G030800, Sobic.001G132000, Sobic.006G180200, Sobic.010G263800, Sobic.002G263800, Sobic.002G375100, Sobic.001G234300, Sobic.009G216600, Sobic.010G115200, Sobic.001G321700, Sobic.002G293600, Sobic.004G035300, Sobic.003G274900, Sobic.003G418733, Sobic.004G282000, Sobic.010G195701, Sobic.010G190700, Sobic.006G185700, Sobic.008G087900, Sobic.003G265500,
Sobic.010G269800, Sobic.006G106300, Sobic.007G203500, Sobic.008G116600, Sobic.004G254700, Sobic.002G350600, Sobic.010G071000, Sobic.001G072200, Sobic.002G148232, Sobic.004G137500, Sobic.009G103000, Sobic.004G073300, Sobic.005G028500, Sobic.006G057200, Sobic.001G376501, Sobic.001G046300, Sobic.004G162900, Sobic.001G095100, Sobic.006G183701, Sobic.001G031400, Sobic.003G173950, Sobic.007G163800, Sobic.003G038600, Sobic.009G258150, Sobic.004G252000,
Sobic.001G427400, Sobic.007G019000, Sobic.009G036200, Sobic.003G399166, Sobic.005G025100, Sobic.002G054000, Sobic.005G014600, Sobic.003G073620, Sobic.006G240100, Sobic.009G072000, Sobic.009G122600, Sobic.010G003400, Sobic.002G084800, Sobic.002G411600, Sobic.001G099200, Sobic.009G223300, Sobic.006G244700, Sobic.003G338966, Sobic.009G140400, Sobic.006G074600, Sobic.002G224000, Sobic.001G155800, Sobic.002G187400, Sobic.008G082500, Sobic.004G086400,
Sobic.003G196800, Sobic.005G056000, Sobic.004G318600, Sobic.004G041900, Sobic.004G349000, Sobic.007G022000, Sobic.008G184500, Sobic.008G124500, Sobic.010G083050, Sobic.003G413100, Sobic.006G002800, Sobic.008G023401, Sobic.002G277800, Sobic.005G077400, Sobic.002G207601, Sobic.006G067900, Sobic.001G129300, Sobic.004G205300, Sobic.008G174000, Sobic.001G411900, Sobic.004G286250, Sobic.009G081500, Sobic.001G117400, Sobic.001G208600, Sobic.004G305600,
Sobic.001G347500, Sobic.004G030600, Sobic.006G273000, Sobic.009G108050, Sobic.001G461300, Sobic.008G146100, Sobic.001G053800, Sobic.004G039100, Sobic.007G085000, Sobic.001G543100, Sobic.004G135200, Sobic.002G074200, Sobic.002G013700, Sobic.009G071100, Sobic.006G128400, Sobic.002G281850, Sobic.001G040900, Sobic.001G263200, Sobic.002G396200, Sobic.006G192500, Sobic.004G226900, Sobic.010G263900, Sobic.001G046100, Sobic.002G307200, Sobic.001G239500,
Sobic.001G230500, Sobic.008G019466, Sobic.003G038400, Sobic.008G032300, Sobic.002G096700, Sobic.001G032200, Sobic.010G188500, Sobic.010G109450, Sobic.010G046400, Sobic.002G317100, Sobic.009G120600, Sobic.009G250400, Sobic.006G013200, Sobic.006G225400, Sobic.001G004200, Sobic.002G324400, Sobic.006G127700, Sobic.001G032800, Sobic.001G207200, Sobic.002G134200, Sobic.006G167200, Sobic.001G134400, Sobic.004G359100, Sobic.001G018800, Sobic.003G304700,
Sobic.001G384400, Sobic.010G046300, Sobic.009G114300, Sobic.009G117200, Sobic.008G078600, Sobic.005G029000, Sobic.001G169800, Sobic.008G132550, Sobic.003G287100, Sobic.001G236300, Sobic.008G139700

Targets with a motif in a conserved element (2101):
Sobic.001G005800, Sobic.001G007400, Sobic.001G007800, Sobic.001G007900, Sobic.001G008100, Sobic.001G008500, Sobic.001G008700, Sobic.001G008800, Sobic.001G009900, Sobic.001G010900, Sobic.001G011000, Sobic.001G011700, Sobic.001G011800, Sobic.001G012100, Sobic.001G013100, Sobic.001G018350, Sobic.001G018900, Sobic.001G019601, Sobic.001G020200, Sobic.001G022500, Sobic.001G022600, Sobic.001G022900, Sobic.001G023000, Sobic.001G024100, Sobic.001G025600,
Sobic.001G026300, Sobic.001G029200, Sobic.001G029400, Sobic.001G029700, Sobic.001G031300, Sobic.001G031900, Sobic.001G033100, Sobic.001G034100, Sobic.001G035300, Sobic.001G039700, Sobic.001G040300, Sobic.001G041100, Sobic.001G041200, Sobic.001G041400, Sobic.001G041500, Sobic.001G041700, Sobic.001G043100, Sobic.001G044300, Sobic.001G045000, Sobic.001G045300, Sobic.001G047800, Sobic.001G050900, Sobic.001G051500, Sobic.001G051800, Sobic.001G052300,
Sobic.001G052400, Sobic.001G054300, Sobic.001G055600, Sobic.001G055900, Sobic.001G057300, Sobic.001G058800, Sobic.001G059200, Sobic.001G060100, Sobic.001G060300, Sobic.001G061000, Sobic.001G062800, Sobic.001G066300, Sobic.001G067400, Sobic.001G069300, Sobic.001G069600, Sobic.001G069900, Sobic.001G070200, Sobic.001G072800, Sobic.001G072900, Sobic.001G074200, Sobic.001G074700, Sobic.001G078100, Sobic.001G079700, Sobic.001G080200, Sobic.001G081100,
Sobic.001G081300, Sobic.001G081400, Sobic.001G085000, Sobic.001G085400, Sobic.001G086500, Sobic.001G088800, Sobic.001G089600, Sobic.001G091701, Sobic.001G091900, Sobic.001G092500, Sobic.001G093100, Sobic.001G093732, Sobic.001G096100, Sobic.001G096300, Sobic.001G096400, Sobic.001G097200, Sobic.001G097400, Sobic.001G097500, Sobic.001G098000, Sobic.001G099000, Sobic.001G100200, Sobic.001G104400, Sobic.001G105400, Sobic.001G107300, Sobic.001G108400,
Sobic.001G109300, Sobic.001G110000, Sobic.001G113000, Sobic.001G113500, Sobic.001G113800, Sobic.001G114400, Sobic.001G115700, Sobic.001G117300, Sobic.001G118200, Sobic.001G120900, Sobic.001G122600, Sobic.001G122766, Sobic.001G122832, Sobic.001G123400, Sobic.001G124100, Sobic.001G124400, Sobic.001G126300, Sobic.001G129150, Sobic.001G129500, Sobic.001G132200, Sobic.001G134700, Sobic.001G138600, Sobic.001G139900, Sobic.001G140900, Sobic.001G141366,
Sobic.001G142100, Sobic.001G142200, Sobic.001G144300, Sobic.001G144600, Sobic.001G145400, Sobic.001G146800, Sobic.001G147100, Sobic.001G148800, Sobic.001G150700, Sobic.001G150800, Sobic.001G151800, Sobic.001G152500, Sobic.001G152800, Sobic.001G153000, Sobic.001G153300, Sobic.001G155200, Sobic.001G155500, Sobic.001G156200, Sobic.001G156700, Sobic.001G159500, Sobic.001G161100, Sobic.001G163600, Sobic.001G167500, Sobic.001G169100, Sobic.001G172000,
Sobic.001G173600, Sobic.001G173800, Sobic.001G175300, Sobic.001G178100, Sobic.001G178250, Sobic.001G178300, Sobic.001G178400, Sobic.001G181500, Sobic.001G181700, Sobic.001G183666, Sobic.001G186100, Sobic.001G193100, Sobic.001G193500, Sobic.001G194300, Sobic.001G196200, Sobic.001G196800, Sobic.001G197100, Sobic.001G197700, Sobic.001G198200, Sobic.001G198400, Sobic.001G199100, Sobic.001G201700, Sobic.001G202450, Sobic.001G204100, Sobic.001G205600,
Sobic.001G206100, Sobic.001G208700, Sobic.001G209800, Sobic.001G212300, Sobic.001G213000, Sobic.001G214900, Sobic.001G216200, Sobic.001G219300, Sobic.001G219900, Sobic.001G222400, Sobic.001G224200, Sobic.001G224600, Sobic.001G226401, Sobic.001G228900, Sobic.001G234000, Sobic.001G234766, Sobic.001G235000, Sobic.001G235700, Sobic.001G235900, Sobic.001G238600, Sobic.001G239800, Sobic.001G242300, Sobic.001G249200, Sobic.001G250300, Sobic.001G252500,
Sobic.001G257300, Sobic.001G258000, Sobic.001G258300, Sobic.001G258900, Sobic.001G261432, Sobic.001G261440, Sobic.001G263000, Sobic.001G264500, Sobic.001G279500, Sobic.001G280400, Sobic.001G280900, Sobic.001G281800, Sobic.001G282200, Sobic.001G282300, Sobic.001G283100, Sobic.001G286400, Sobic.001G290700, Sobic.001G290832, Sobic.001G291500, Sobic.001G293400, Sobic.001G294100, Sobic.001G294600, Sobic.001G297900, Sobic.001G297966, Sobic.001G299500,
Sobic.001G300201, Sobic.001G303750, Sobic.001G304400, Sobic.001G305200, Sobic.001G306900, Sobic.001G307000, Sobic.001G309300, Sobic.001G309400, Sobic.001G311800, Sobic.001G314200, Sobic.001G314350, Sobic.001G314800, Sobic.001G316900, Sobic.001G321300, Sobic.001G322300, Sobic.001G322400, Sobic.001G322832, Sobic.001G327300, Sobic.001G331000, Sobic.001G333000, Sobic.001G334300, Sobic.001G336200, Sobic.001G345400, Sobic.001G346900, Sobic.001G347100,
Sobic.001G347201, Sobic.001G347800, Sobic.001G350600, Sobic.001G352300, Sobic.001G352900, Sobic.001G353200, Sobic.001G354800, Sobic.001G355200, Sobic.001G358600, Sobic.001G358800, Sobic.001G359000, Sobic.001G361000, Sobic.001G361200, Sobic.001G361700, Sobic.001G361750, Sobic.001G362601, Sobic.001G363200, Sobic.001G364600, Sobic.001G365000, Sobic.001G370700, Sobic.001G371100, Sobic.001G371650, Sobic.001G374500, Sobic.001G376400, Sobic.001G377800,
Sobic.001G378100, Sobic.001G379200, Sobic.001G380300, Sobic.001G380600, Sobic.001G382200, Sobic.001G383200, Sobic.001G385000, Sobic.001G385400, Sobic.001G387800, Sobic.001G391900, Sobic.001G393700, Sobic.001G394400, Sobic.001G394600, Sobic.001G395800, Sobic.001G396100, Sobic.001G396200, Sobic.001G397900, Sobic.001G398450, Sobic.001G398700, Sobic.001G399400, Sobic.001G401400, Sobic.001G402050, Sobic.001G402701, Sobic.001G403400, Sobic.001G404100,
Sobic.001G404200, Sobic.001G407600, Sobic.001G408600, Sobic.001G409100, Sobic.001G409600, Sobic.001G411100, Sobic.001G411200, Sobic.001G411500, Sobic.001G413100, Sobic.001G413200, Sobic.001G420200, Sobic.001G421100, Sobic.001G421900, Sobic.001G424000, Sobic.001G428000, Sobic.001G428300, Sobic.001G428400, Sobic.001G429000, Sobic.001G429100, Sobic.001G429600, Sobic.001G432000, Sobic.001G432100, Sobic.001G432900, Sobic.001G433100, Sobic.001G434450,
Sobic.001G434500, Sobic.001G435800, Sobic.001G439100, Sobic.001G443600, Sobic.001G449000, Sobic.001G450500, Sobic.001G451200, Sobic.001G453800, Sobic.001G454500, Sobic.001G455200, Sobic.001G455433, Sobic.001G455800, Sobic.001G457200, Sobic.001G458900, Sobic.001G459000, Sobic.001G460300, Sobic.001G460400, Sobic.001G462900, Sobic.001G465000, Sobic.001G465300, Sobic.001G465400, Sobic.001G466200, Sobic.001G466400, Sobic.001G466600, Sobic.001G466700,
Sobic.001G467400, Sobic.001G468100, Sobic.001G468600, Sobic.001G469800, Sobic.001G471000, Sobic.001G471050, Sobic.001G471600, Sobic.001G477900, Sobic.001G478000, Sobic.001G479800, Sobic.001G480000, Sobic.001G481700, Sobic.001G483300, Sobic.001G483800, Sobic.001G486600, Sobic.001G486700, Sobic.001G490200, Sobic.001G492800, Sobic.001G493700, Sobic.001G494200, Sobic.001G494500, Sobic.001G494600, Sobic.001G494800, Sobic.001G495100, Sobic.001G495600,
Sobic.001G496200, Sobic.001G496900, Sobic.001G497800, Sobic.001G499100, Sobic.001G501200, Sobic.001G501600, Sobic.001G502100, Sobic.001G503801, Sobic.001G503900, Sobic.001G507550, Sobic.001G508200, Sobic.001G508800, Sobic.001G508900, Sobic.001G509000, Sobic.001G509200, Sobic.001G510800, Sobic.001G511200, Sobic.001G512400, Sobic.001G512800, Sobic.001G513000, Sobic.001G513200, Sobic.001G516100, Sobic.001G518100, Sobic.001G518500, Sobic.001G518600,
Sobic.001G519700, Sobic.001G520700, Sobic.001G521001, Sobic.001G522800, Sobic.001G522900, Sobic.001G523300, Sobic.001G523866, Sobic.001G523932, Sobic.001G524100, Sobic.001G524750, Sobic.001G526600, Sobic.001G528300, Sobic.001G528900, Sobic.001G532400, Sobic.001G533000, Sobic.001G536600, Sobic.001G537400, Sobic.001G541000, Sobic.001G544000, Sobic.001G544200, Sobic.002G000300, Sobic.002G004100, Sobic.002G004300, Sobic.002G005700, Sobic.002G005800,
Sobic.002G006900, Sobic.002G007500, Sobic.002G008600, Sobic.002G015100, Sobic.002G015266, Sobic.002G015950, Sobic.002G022200, Sobic.002G022300, Sobic.002G022800, Sobic.002G028700, Sobic.002G029100, Sobic.002G034600, Sobic.002G036200, Sobic.002G038400, Sobic.002G040500, Sobic.002G044000, Sobic.002G047600, Sobic.002G060500, Sobic.002G072000, Sobic.002G077500, Sobic.002G079700, Sobic.002G082950, Sobic.002G085900, Sobic.002G098500, Sobic.002G099866,
Sobic.002G100900, Sobic.002G117700, Sobic.002G120100, Sobic.002G126300, Sobic.002G127400, Sobic.002G130500, Sobic.002G131600, Sobic.002G138900, Sobic.002G140000, Sobic.002G140900, Sobic.002G143200, Sobic.002G144275, Sobic.002G147100, Sobic.002G150700, Sobic.002G152200, Sobic.002G156800, Sobic.002G159000, Sobic.002G182701, Sobic.002G183300, Sobic.002G187300, Sobic.002G192900, Sobic.002G198801, Sobic.002G200100, Sobic.002G200200, Sobic.002G204500,
Sobic.002G209400, Sobic.002G210401, Sobic.002G210500, Sobic.002G214500, Sobic.002G221000, Sobic.002G222400, Sobic.002G222900, Sobic.002G223900, Sobic.002G226000, Sobic.002G236700, Sobic.002G246200, Sobic.002G251100, Sobic.002G252800, Sobic.002G256601, Sobic.002G257150, Sobic.002G257300, Sobic.002G257750, Sobic.002G258400, Sobic.002G260700, Sobic.002G264000, Sobic.002G267600, Sobic.002G268600, Sobic.002G270100, Sobic.002G270800, Sobic.002G272500,
Sobic.002G272600, Sobic.002G276700, Sobic.002G277200, Sobic.002G280600, Sobic.002G284400, Sobic.002G288000, Sobic.002G288200, Sobic.002G288300, Sobic.002G292600, Sobic.002G293200, Sobic.002G293300, Sobic.002G294600, Sobic.002G294700, Sobic.002G295900, Sobic.002G296300, Sobic.002G296400, Sobic.002G306300, Sobic.002G308300, Sobic.002G312300, Sobic.002G314200, Sobic.002G315200, Sobic.002G319300, Sobic.002G320600, Sobic.002G323300, Sobic.002G324900,
Sobic.002G325400, Sobic.002G326900, Sobic.002G332100, Sobic.002G333200, Sobic.002G338100, Sobic.002G338500, Sobic.002G342100, Sobic.002G347000, Sobic.002G347900, Sobic.002G349300, Sobic.002G349400, Sobic.002G350300, Sobic.002G351801, Sobic.002G351900, Sobic.002G357400, Sobic.002G361700, Sobic.002G361800, Sobic.002G365500, Sobic.002G365700, Sobic.002G367200, Sobic.002G368400, Sobic.002G372400, Sobic.002G372700, Sobic.002G377800, Sobic.002G378300,
Sobic.002G378401, Sobic.002G380500, Sobic.002G389200, Sobic.002G389500, Sobic.002G393200, Sobic.002G393400, Sobic.002G393950, Sobic.002G394800, Sobic.002G395500, Sobic.002G395600, Sobic.002G395700, Sobic.002G396300, Sobic.002G397600, Sobic.002G398400, Sobic.002G399100, Sobic.002G399300, Sobic.002G399500, Sobic.002G401100, Sobic.002G401400, Sobic.002G406400, Sobic.002G406500, Sobic.002G406900, Sobic.002G408100, Sobic.002G414700, Sobic.002G417700,
Sobic.002G418400, Sobic.002G419100, Sobic.002G422400, Sobic.002G422500, Sobic.002G425500, Sobic.002G425700, Sobic.002G427800, Sobic.002G429400, Sobic.002G430000, Sobic.003G002700, Sobic.003G002800, Sobic.003G005266, Sobic.003G005332, Sobic.003G006400, Sobic.003G007500, Sobic.003G008500, Sobic.003G010800, Sobic.003G011700, Sobic.003G013800, Sobic.003G014100, Sobic.003G014200, Sobic.003G015400, Sobic.003G016900, Sobic.003G016950, Sobic.003G017700,
Sobic.003G018900, Sobic.003G021900, Sobic.003G022800, Sobic.003G022900, Sobic.003G024600, Sobic.003G027600, Sobic.003G027700, Sobic.003G028100, Sobic.003G028200, Sobic.003G028600, Sobic.003G030500, Sobic.003G030600, Sobic.003G030800, Sobic.003G031200, Sobic.003G032900, Sobic.003G033100, Sobic.003G038200, Sobic.003G040100, Sobic.003G041100, Sobic.003G041200, Sobic.003G041300, Sobic.003G041900, Sobic.003G046600, Sobic.003G049600, Sobic.003G050800,
Sobic.003G053750, Sobic.003G055000, Sobic.003G055300, Sobic.003G058700, Sobic.003G058900, Sobic.003G061200, Sobic.003G062300, Sobic.003G062500, Sobic.003G063300, Sobic.003G063400, Sobic.003G067201, Sobic.003G067300, Sobic.003G070200, Sobic.003G073300, Sobic.003G074100, Sobic.003G077300, Sobic.003G077400, Sobic.003G078800, Sobic.003G079400, Sobic.003G083100, Sobic.003G083500, Sobic.003G084500, Sobic.003G085000, Sobic.003G085100, Sobic.003G088600,
Sobic.003G093700, Sobic.003G098300, Sobic.003G098700, Sobic.003G099500, Sobic.003G100100, Sobic.003G101400, Sobic.003G102100, Sobic.003G102500, Sobic.003G104100, Sobic.003G106200, Sobic.003G107200, Sobic.003G107800, Sobic.003G108300, Sobic.003G108401, Sobic.003G108600, Sobic.003G108800, Sobic.003G113000, Sobic.003G115332, Sobic.003G115400, Sobic.003G117100, Sobic.003G117800, Sobic.003G119400, Sobic.003G119900, Sobic.003G120050, Sobic.003G120700,
Sobic.003G121200, Sobic.003G121300, Sobic.003G123100, Sobic.003G124300, Sobic.003G125332, Sobic.003G126400, Sobic.003G127600, Sobic.003G128200, Sobic.003G129400, Sobic.003G129900, Sobic.003G130000, Sobic.003G130500, Sobic.003G130600, Sobic.003G130650, Sobic.003G131400, Sobic.003G131500, Sobic.003G134500, Sobic.003G135201, Sobic.003G137100, Sobic.003G138100, Sobic.003G139900, Sobic.003G141100, Sobic.003G141500, Sobic.003G145250, Sobic.003G145300,
Sobic.003G145900, Sobic.003G149700, Sobic.003G150400, Sobic.003G150900, Sobic.003G151200, Sobic.003G158100, Sobic.003G159700, Sobic.003G167000, Sobic.003G168100, Sobic.003G170700, Sobic.003G174800, Sobic.003G178900, Sobic.003G179500, Sobic.003G184200, Sobic.003G186400, Sobic.003G187400, Sobic.003G188200, Sobic.003G188400, Sobic.003G188500, Sobic.003G194500, Sobic.003G196200, Sobic.003G196600, Sobic.003G197600, Sobic.003G197800, Sobic.003G198200,
Sobic.003G198900, Sobic.003G199700, Sobic.003G201100, Sobic.003G201800, Sobic.003G203700, Sobic.003G203800, Sobic.003G203900, Sobic.003G204200, Sobic.003G204750, Sobic.003G204900, Sobic.003G209800, Sobic.003G210300, Sobic.003G210900, Sobic.003G212800, Sobic.003G213000, Sobic.003G215500, Sobic.003G215600, Sobic.003G216700, Sobic.003G217200, Sobic.003G217500, Sobic.003G218700, Sobic.003G221600, Sobic.003G222700, Sobic.003G223200, Sobic.003G223300,
Sobic.003G223500, Sobic.003G223600, Sobic.003G230700, Sobic.003G234200, Sobic.003G235601, Sobic.003G237800, Sobic.003G241200, Sobic.003G241600, Sobic.003G241700, Sobic.003G241800, Sobic.003G242400, Sobic.003G244700, Sobic.003G247400, Sobic.003G250500, Sobic.003G253500, Sobic.003G254800, Sobic.003G256000, Sobic.003G257000, Sobic.003G257200, Sobic.003G257501, Sobic.003G258400, Sobic.003G259700, Sobic.003G260400, Sobic.003G260600, Sobic.003G260800,
Sobic.003G261300, Sobic.003G261566, Sobic.003G261900, Sobic.003G262900, Sobic.003G263001, Sobic.003G264300, Sobic.003G265000, Sobic.003G269000, Sobic.003G271201, Sobic.003G271900, Sobic.003G275700, Sobic.003G276901, Sobic.003G277300, Sobic.003G277400, Sobic.003G277900, Sobic.003G279800, Sobic.003G282000, Sobic.003G283200, Sobic.003G283600, Sobic.003G286000, Sobic.003G288800, Sobic.003G289500, Sobic.003G291000, Sobic.003G291800, Sobic.003G292300,
Sobic.003G293600, Sobic.003G294200, Sobic.003G294300, Sobic.003G294500, Sobic.003G297500, Sobic.003G300300, Sobic.003G301400, Sobic.003G302466, Sobic.003G303600, Sobic.003G303800, Sobic.003G304500, Sobic.003G305200, Sobic.003G306300, Sobic.003G306400, Sobic.003G308100, Sobic.003G309700, Sobic.003G309900, Sobic.003G310300, Sobic.003G312400, Sobic.003G312700, Sobic.003G315800, Sobic.003G320000, Sobic.003G320100, Sobic.003G320200, Sobic.003G322200
